Pathway: Mismatch repair - Rhizobium tumorigenes
KEGG pathway rtu03430
Organism: Rhizobium tumorigenes (Prokaryotes > Bacteria > Alphaproteobacteria > Rhizobium)
Projected from a reference pathway through KEGG orthologs, so not all of it need apply to this organism.
Class: Genetic Information Processing > Replication and repair

DNA mismatch repair (MMR) is a highly conserved biological pathway that plays a key role in maintaining genomic stability. MMR corrects DNA mismatches generated during DNA replication, thereby preventing mutations from becoming permanent in dividing cells. MMR also suppresses homologous recombination and was recently shown to play a role in DNA damage signaling. Defects in MMR are associated with genome-wide instability, predisposition to certain types of cancer including HNPCC, resistance to certain chemotherapeutic agents, and abnormalities in meiosis and sterility in mammalian systems. The Escherichia coli MMR pathway has been extensively studied and is well characterized. In E. coli, the mismatch-activated MutS-MutL-ATP complex licenses MutH to incise the nearest unmethylated GATC sequence. UvrD and an exonuclease generate a gap. This gap is filled by pol III and DNA ligase. The GATC sites are then methylated by Dam. Several human MMR proteins have been identified based on their homology to E. coli MMR proteins. These include human homologs of MutS and MutL. Although E. coli MutS and MutL proteins are homodimers, human MutS and MutL homologs are heterodimers. The role of hemimethylated dGATC sites as a signal for strand discrimination is not conserved from E. coli to human. Human MMR is presumed to be nick-directed in vivo, and is thought to discriminate daughter and template strands using a strand-specific nick.

## Genes
  mutS (PR017_00130): DNA mismatch repair protein MutS [K03555]
  mutL (PR017_01920): DNA mismatch repair endonuclease MutL [K03572]
  PR017_01015: ATP-dependent helicase [K03657; EC 5.6.2.4]
  PR017_09070: UvrD-helicase domain-containing protein [K03657; EC 5.6.2.4]
  xseA (PR017_16980): exodeoxyribonuclease VII large subunit [K03601; EC 3.1.11.6]
  PR017_02285: exodeoxyribonuclease VII small subunit [K03602; EC 3.1.11.6]
  PR017_05510: DNA polymerase III subunit epsilon [K10857; EC 3.1.11.-]
  recJ (PR017_08140): single-stranded-DNA-specific exonuclease RecJ [K07462; EC 3.1.-.-]
  PR017_06545: single-stranded DNA-binding protein [K03111]
  dnaE (PR017_05090): DNA polymerase III subunit alpha [K02337; EC 2.7.7.7]
  dnaN (PR017_17200): DNA polymerase III subunit beta [K02338; EC 2.7.7.7]
  PR017_13235: DNA polymerase III subunit gamma/tau [K02343; EC 2.7.7.7]
  holA (PR017_15550): DNA polymerase III subunit delta [K02340; EC 2.7.7.7]
  PR017_07025: DNA polymerase III subunit delta' [K02341; EC 2.7.7.7]
  PR017_09160: 3'-5' exonuclease [K02342; EC 2.7.7.7]
  dnaQ (PR017_15615): DNA polymerase III subunit epsilon [K02342; EC 2.7.7.7]
  PR017_04345: DNA polymerase III subunit chi [K02339; EC 2.7.7.7]
  ligA (PR017_09170): NAD-dependent DNA ligase LigA [K01972; EC 6.5.1.2]
  PR017_15235: error-prone DNA polymerase [K14162; EC 2.7.7.7]
